A KEGG organism pathway
Organism: Agrobacterium pusense CFBP5875 (Prokaryotes > Bacteria > Alphaproteobacteria > Agrobacterium)
Genes are placed on KEGG's reference pathway by orthology. The organism may not use every step.

Reaction sequence 1:
1. beta-D-Glucose 6-phosphate => D-Glucono-1,5-lactone 6-phosphate. beta-D-Glucose 6-phosphate + NADP+ <=> D-Glucono-1,5-lactone 6-phosphate + NADPH + H+ (R02736, EC 1.1.1.363, 1.1.1.49). Catalysed by glucose-6-phosphate 1-dehydrogenase: zwf (CFBP5875_01215). Alternatively: beta-D-Glucose 6-phosphate + NAD+ <=> D-Glucono-1,5-lactone 6-phosphate + NADH + H+ (R10907, EC 1.1.1.363). Catalysed by glucose-6-phosphate 1-dehydrogenase: zwf.
2. D-Glucono-1,5-lactone 6-phosphate => 6-Phospho-D-gluconate. D-Glucono-1,5-lactone 6-phosphate + H2O <=> 6-Phospho-D-gluconate (R02035, EC 3.1.1.31). Catalysed by 6-phosphogluconolactonase: pgl (CFBP5875_01210).
3. 6-Phospho-D-gluconate => D-Ribulose 5-phosphate. 6-Phospho-D-gluconate + NADP+ <=> D-Ribulose 5-phosphate + CO2 + NADPH + H+ (R01528, EC 1.1.1.44). Catalysed by 6-phosphogluconate dehydrogenase: gndA (CFBP5875_06010). Alternatively: 6-Phospho-D-gluconate + NAD+ <=> D-Ribulose 5-phosphate + CO2 + NADH + H+ (R10221, EC 1.1.1.343). Catalysed by 6-phosphogluconate dehydrogenase: gndA.
4. D-Ribulose 5-phosphate <=> D-Xylulose 5-phosphate (R01529, EC 5.1.3.1). Catalysed by ribulose-phosphate 3-epimerase: CFBP5875_07805.
5. From the product of step 3: D-Ribulose 5-phosphate <=> D-Ribose 5-phosphate. D-Ribose 5-phosphate <=> D-Ribulose 5-phosphate (R01056, EC 5.3.1.6). Catalysed by ribose 5-phosphate isomerase A: rpiA (CFBP5875_06690).
6. D-Ribose 5-phosphate + D-Xylulose 5-phosphate <=> Sedoheptulose 7-phosphate + D-Glyceraldehyde 3-phosphate. Sedoheptulose 7-phosphate + D-Glyceraldehyde 3-phosphate <=> D-Ribose 5-phosphate + D-Xylulose 5-phosphate (R01641, EC 2.2.1.1). Catalysed by transketolase: tkt (CFBP5875_17285).
7. Sedoheptulose 7-phosphate + D-Glyceraldehyde 3-phosphate <=> D-Erythrose 4-phosphate + D-Fructose 6-phosphate (R08575, EC 2.2.1.2). Catalysed by transaldolase: tal (CFBP5875_15350).
8. D-Erythrose 4-phosphate + D-Xylulose 5-phosphate <=> D-Fructose 6-phosphate + D-Glyceraldehyde 3-phosphate. D-Fructose 6-phosphate + D-Glyceraldehyde 3-phosphate <=> D-Erythrose 4-phosphate + D-Xylulose 5-phosphate (R01067, EC 2.2.1.1). Catalysed by transketolase: tkt.
9. D-Fructose 6-phosphate <=> alpha-D-Glucose 6-phosphate. alpha-D-Glucose 6-phosphate <=> D-Fructose 6-phosphate (R13199, EC 5.3.1.9). Catalysed by glucose-6-phosphate isomerase: CFBP5875_00435.
10. alpha-D-Glucose 6-phosphate <=> beta-D-Glucose 6-phosphate (R02739, EC 5.3.1.9). Catalysed by glucose-6-phosphate isomerase: CFBP5875_00435.

Reaction sequence 2:
1. beta-D-Glucose 6-phosphate => D-Glucono-1,5-lactone 6-phosphate. Reaction R02736 (zwf), as in step 1 of reaction sequence 1.
2. D-Glucono-1,5-lactone 6-phosphate => 6-Phospho-D-gluconate. Reaction R02035 (pgl), as in step 2 of reaction sequence 1.
3. 6-Phospho-D-gluconate => 2-Dehydro-3-deoxy-6-phospho-D-gluconate. 6-Phospho-D-gluconate <=> 2-Dehydro-3-deoxy-6-phospho-D-gluconate + H2O (R02036, EC 4.2.1.12). Catalysed by phosphogluconate dehydratase: edd (CFBP5875_01205).
4. 2-Dehydro-3-deoxy-6-phospho-D-gluconate <=> D-Glyceraldehyde 3-phosphate + Pyruvate (R05605, EC 4.1.2.14). Catalysed by 2-dehydro-3-deoxyphosphogluconate aldolase / (4S)-4-hydroxy-2-oxoglutarate aldolase: CFBP5875_15180.

Further reactions:
D-Fructose 1,6-bisphosphate <=> D-Glyceraldehyde 3-phosphate. D-Fructose 1,6-bisphosphate <=> Glycerone phosphate + D-Glyceraldehyde 3-phosphate (R01068, EC 4.1.2.13). Catalysed by fructose-bisphosphate aldolase, class I: CFBP5875_17305.
D-Ribose 5-phosphate <=> 5-Phospho-alpha-D-ribose 1-diphosphate. ATP + D-Ribose 5-phosphate <=> AMP + 5-Phospho-alpha-D-ribose 1-diphosphate (R01049, EC 2.7.6.1). Catalysed by ribose-phosphate pyrophosphokinase: CFBP5875_02130, CFBP5875_09480.
2-Dehydro-3-deoxy-D-gluconate => 2-Dehydro-3-deoxy-6-phospho-D-gluconate. ATP + 2-Dehydro-3-deoxy-D-gluconate <=> ADP + 2-Dehydro-3-deoxy-6-phospho-D-gluconate (R01541, EC 2.7.1.45). Catalysed by 2-dehydro-3-deoxygluconokinase: CFBP5875_09890.
D-Fructose 6-phosphate <=> D-Fructose 1,6-bisphosphate. Diphosphate + D-Fructose 6-phosphate <=> Orthophosphate + D-Fructose 1,6-bisphosphate (R00764, EC 2.7.1.90). Catalysed by diphosphate-dependent phosphofructokinase: CFBP5875_08990.
alpha-D-Glucose 6-phosphate <=> beta-D-Fructose 6-phosphate (R02740, EC 5.3.1.9). Catalysed by glucose-6-phosphate isomerase: CFBP5875_00435.
D-Gluconic acid => 6-Phospho-D-gluconate. ATP + D-Gluconic acid <=> ADP + 6-Phospho-D-gluconate (R01737, EC 2.7.1.12). Catalysed by gluconokinase: CFBP5875_13540.
D-Glycerate => 2-Phospho-D-glycerate. D-Glycerate + ATP <=> 2-Phospho-D-glycerate + ADP (R08572, EC 2.7.1.165). Catalysed by glycerate 2-kinase: CFBP5875_21885.
D-Glucono-1,5-lactone => D-Gluconic acid. D-Glucono-1,5-lactone + H2O <=> D-Gluconic acid (R01519, EC 3.1.1.17). Catalysed by gluconolactonase: CFBP5875_19650.
D-Ribose <=> D-Ribose 5-phosphate. ATP + D-Ribose <=> ADP + D-Ribose 5-phosphate (R01051, EC 2.7.1.15). Catalysed by ribokinase: CFBP5875_00200.
alpha-D-Ribose 1-phosphate <=> D-Ribose 5-phosphate (R01057, EC 5.4.2.2, 5.4.2.7). Catalysed by phosphoglucomutase: CFBP5875_19875; phosphopentomutase: CFBP5875_13265.
2-Deoxy-D-ribose 1-phosphate <=> 2-Deoxy-D-ribose 5-phosphate (R02749, EC 5.4.2.7). Catalysed by phosphopentomutase: CFBP5875_13265.
2-Deoxy-D-ribose 5-phosphate <=> D-Glyceraldehyde 3-phosphate. 2-Deoxy-D-ribose 5-phosphate <=> D-Glyceraldehyde 3-phosphate + Acetaldehyde (R01066, EC 4.1.2.4). Catalysed by deoxyribose-phosphate aldolase: deoC (CFBP5875_13240).
Deoxyribose <=> 2-Deoxy-D-ribose 5-phosphate. 2-Deoxy-D-ribose 5-phosphate + ADP <=> Deoxyribose + ATP (R02750, EC 2.7.1.15). Catalysed by ribokinase: CFBP5875_00200.
D-Glucose => D-Glucono-1,5-lactone. D-Glucose + Ubiquinone <=> D-Glucono-1,5-lactone + Ubiquinol (R06620, EC 1.1.5.2). Catalysed by quinoprotein glucose dehydrogenase: CFBP5875_20180.
D-Ribose 1,5-bisphosphate => 5-Phospho-alpha-D-ribose 1-diphosphate. D-Ribose 1,5-bisphosphate + ATP <=> 5-Phospho-alpha-D-ribose 1-diphosphate + ADP (R06836, EC 2.7.4.23). Catalysed by ribose 1,5-bisphosphokinase: phnN (CFBP5875_13410).

Name of this pathway: Pentose phosphate pathway - Agrobacterium pusense CFBP5875
KEGG pathway rpus00030
Class: Metabolism > Carbohydrate metabolism

Modules complete in this genome:
Pentose phosphate pathway (Pentose phosphate cycle) (M00004)
PRPP biosynthesis, ribose-5P => PRPP (M00005)
Pentose phosphate pathway, oxidative phase, glucose-6P => ribulose-5P (M00006)
Pentose phosphate pathway, non-oxidative phase, fructose-6P => ribose-5P (M00007)
Entner-Doudoroff pathway, glucose-6P => glyceraldehyde-3P + pyruvate (M00008)
